Phosphatidylglycerol biosynthesis in Circinella minor

Class: Phospholipid metabolism. Proteins placed by automatic annotation (unreviewed entries).

Sub-pathway: phosphatidylglycerol from CDP-diacylglycerol
Step 1 of 2: CDP-diacylglycerol--glycerol-3-phosphate 1-phosphatidyltransferase (EC 2.7.8.5). Genes: INT45_006190 (A0A8H7VAP8)
  a CDP-1,2-diacyl-sn-glycerol + sn-glycerol 3-phosphate = a 1,2-diacyl-sn-glycero-3-phospho-(1'-sn-glycero-3'-phosphate) + CMP + H(+) [RHEA:12593]
